Organism: Rugamonas rubra. Proteins placed by automatic annotation (unreviewed entries).

Sub-pathway: AMP from ADP
Step 1 of 1: adenylate kinase (EC 2.7.4.3). Genes: adk (SAMN02982985_01712, A0A1I4KYR0)
  AMP + ATP = 2 ADP [RHEA:12973]

Pathway: AMP biosynthesis via salvage pathway (purine metabolism) in Rugamonas rubra.
